Cholesterol biosynthesis I

Organism: Aegilops tauschii
Source: Plant Reactome R-ATA-1119559; GO: obsolete cholesterol biosynthetic process via lathosterol (GO:0033490)

Inferred computationally, by protein orthology, from the curated rice pathway; names of forms and residue numbers follow that pathway's proteins.

Part of: Fatty acid and lipid metabolism

Steps, following the curated links (steps without a link are placed after those that make their inputs):

(1) 4,4-dimethyl-5alpha-cholesta-8,24-dien-3-beta-ol+NAD(P)H+O2->4alpha-hydroxymethyl-4beta-methyl-5alpha-cholesta-8,24-dien-3beta-ol+NAD(P)++H2O
Reaction: 4,4-dimethyl-5alpha-cholesta-8,24-dien-3-beta-ol + NAD(P)H + O2 -> 4alpha-hydroxymethyl-4beta-methyl-5alpha-cholesta-8,24-dien-3beta-ol + NAD(P)+ + H2O
Compartment: cytosol
Where:
  NAD(P)H = any of NADH, NADPH
  NAD(P)+ = any of NAD+, NADP+
Leads to: step 2

(2) 4alpha-hydroxymethyl-4beta-methyl-5alpha-cholesta-8,24-dien-3beta-ol+NAD(P)H+O2->4alpha-formyl-4beta-methyl-5alpha-cholesta-8,24-dien-3beta-ol+NAD(P)++H2O
Reaction: 4alpha-hydroxymethyl-4beta-methyl-5alpha-cholesta-8,24-dien-3beta-ol + O2 + NAD(P)H -> 4alpha-formyl-4beta-methyl-5alpha-cholesta-8,24-dien-3beta-ol + NAD(P)+ + 2 H2O
Compartment: cytosol
Leads to: step 3

(3) 4alpha-formyl-4beta-methyl-5alpha-cholesta-8,24-dien-3beta-ol+NAD(P)H+O2->4alpha-carboxy-4beta-methyl-5alpha-cholesta-8,24-dien-3beta-ol+NAD(P)++H2O
Reaction: 4alpha-formyl-4beta-methyl-5alpha-cholesta-8,24-dien-3beta-ol + NAD(P)H + O2 -> 4alpha-carboxy-4beta-methyl-5alpha-cholesta-8,24-dien-3beta-ol + NAD(P)+ + H2O
Compartment: cytosol
Catalysed by: AET4Gv20286700, C-4 methylsterol oxidase activity (EC 1.14.18.9)

(4) 4-alpha-methyl zymosterol+NAD(P)H+O2->4alpha-hydroxymethyl-5alpha-cholesta-8,24-dien-3beta-ol+NAD(P)++H2O
Reaction: 4-alpha-methyl zymosterol + NAD(P)H + O2 -> 4alpha-hydroxymethyl-5alpha-cholesta-8,24-dien-3beta-ol + NAD(P)+ + H2O
Compartment: cytosol
Leads to: step 5

(5) 4alpha-hydroxymethyl-5alpha-cholesta-8,24-dien-3beta-ol+NAD(P)H+O2->4alpha-formyl-5alpha-cholesta-8,24-dien-3beta-ol+NAD(P)++H2O
Reaction: 4alpha-hydroxymethyl-5alpha-cholesta-8,24-dien-3beta-ol + NAD(P)H + O2 -> 4alpha-formyl-5alpha-cholesta-8,24-dien-3beta-ol + NAD(P)+ + 2 H2O
Compartment: cytosol
Leads to: step 6

(6) 4alpha-formyl-5alpha-cholesta-8,24-dien-3beta-ol+NAD(P)H+O2->4alpha-carboxy-5alpha-cholesta-8,24-dien-3beta-ol+NAD(P)++H2O
Reaction: 4alpha-formyl-5alpha-cholesta-8,24-dien-3beta-ol + NAD(P)H + O2 -> 4alpha-carboxy-5alpha-cholesta-8,24-dien-3beta-ol + NAD(P)+ + H2O
Compartment: cytosol

(7) Farnesyl-diphosphate farnesyltransferase
Reaction: FAPP -> PPi + PSQPP
Compartment: cytosol
Catalysed by: LOC109770541, obsolete farnesyl-diphosphate farnesyltransferase activity (EC 2.5.1.21)
Where:
  FAPP = 2-trans,6-trans-farnesyl diphosphate(3-)
  PSQPP = presqualene diphosphate
Leads to: step 8

(8) presqualene diphosphate+NAD(P)H->squalene+NAD(P)++diphosphate
Reaction: PSQPP + NAD(P)H -> SQNE + NAD(P)+ + PPi
Compartment: cytosol
Catalysed by: LOC109770541, obsolete farnesyl-diphosphate farnesyltransferase activity (EC 2.5.1.21)
Where:
  SQNE = squalene

(9) zymosterol->5alpha-cholesta-7,24-dien-3beta-ol
Reaction: ZSOL -> 5alpha-cholesta-7,24-dien-3beta-ol
Compartment: cytosol
Catalysed by: AET3Gv20173900, cholestenol delta-isomerase activity (EC 5.3.3.5)
Where:
  ZSOL = zymosterol

Participating genes (3): AET3Gv20173900, AET4Gv20286700, LOC109770541